Tropane, piperidine and pyridine alkaloid biosynthesis in Gordonia sp. KTR9
Subsystem of Path2Models BMID000000142228, a genome-scale metabolic model of Gordonia sp. KTR9. It holds 2 reactions and 4 genes.
The model assigns no subsystems; reactions are grouped by the KEGG pathway of their KEGG reaction, so a group may be only a fragment of its pathway. Arrows are two-way because the pipeline did not curate directions.

1. L-Phenylalanine:2-oxoglutarate aminotransferase (MNXR32168_i), EC 2.6.1.1, 2.6.1.24, 2.6.1.42, 2.6.1.5, 2.6.1.57, 2.6.1.58, 2.6.1.60, 2.6.1.7, 2.6.1.9
   2-oxoglutarate + L-phenylalanine ⇌ keto-phenylpyruvate + L-glutamate  (intracellular)
   Genes: KTR9_0291 or KTR9_2312 or KTR9_2954 or KTR9_3084
   KEGG R00694

2. L-phenylalanine:pyruvate aminotransferase (MNXR8072_i), EC 2.6.1.58
   pyruvate + L-phenylalanine ⇌ keto-phenylpyruvate + L-alanine zwitterion  (intracellular)
   Genes: KTR9_0291 or KTR9_2312 or KTR9_2954 or KTR9_3084
   KEGG R00692

Genes: KTR9_0291, KTR9_2312, KTR9_2954, KTR9_3084